1,4-dihydroxy-2-naphthoate biosynthesis in Microbacterium ginsengisoli

Class: Quinol/quinone metabolism. Proteins placed by automatic annotation (unreviewed entries).

Sub-pathway: 1,4-dihydroxy-2-naphthoate from chorismate
Step 2 of 7: 2-succinyl-5-enolpyruvyl-6-hydroxy-3-cyclohexene-1-carboxylic-acid synthase (EC 2.2.1.9). Genes: menD (RR49_01836, A0A0F0LV09)
  isochorismate + 2-oxoglutarate + H(+) = 5-enolpyruvoyl-6-hydroxy-2-succinyl-cyclohex-3-ene-1-carboxylate + CO2 [RHEA:25593]
Step 4 of 7: o-succinylbenzoate synthase (EC 4.2.1.113). Genes: ykfB (RR49_01828, A0A0F0LSD4)
  (1R,6R)-6-hydroxy-2-succinyl-cyclohexa-2,4-diene-1-carboxylate = 2-succinylbenzoate + H2O [RHEA:10196]
Step 6 of 7: 1,4-dihydroxy-2-naphthoyl-CoA synthase (EC 4.1.3.36). Genes: menB (RR49_01831, A0A0F0LV02)
  2-succinylbenzoyl-CoA + H(+) = 1,4-dihydroxy-2-naphthoyl-CoA + H2O [RHEA:26562]

Not placed at a step:
Other members. Genes: menC (RR49_01416, A0A0F0LZ49)
